MapMan bin: Cellular respiration > glycolysis > cytosolic glycolysis > phosphofructokinase activities
Species: Quercus lobata
Database: MapMan bin assignment (PLAZA 5.0)
Identifier: 2.1.1.1
Parent bin: Cellular respiration > glycolysis > cytosolic glycolysis
Child terms with annotated genes: Cellular respiration > glycolysis > cytosolic glycolysis > phosphofructokinase activities > ATP-dependent phosphofructokinase (4); Cellular respiration > glycolysis > cytosolic glycolysis > phosphofructokinase activities > pyrophosphate-dependent phosphofructokinase (2)

Cellular respiration > glycolysis > cytosolic glycolysis > phosphofructokinase activities > ATP-dependent phosphofructokinase (4):
PFK4, LOC115975603, PFK6, LOC115989474

Cellular respiration > glycolysis > cytosolic glycolysis > phosphofructokinase activities > pyrophosphate-dependent phosphofructokinase (2):
- LOC115974723 (pyrophosphate--fructose 6-phosphate 1-phosphotransferase subunit alpha)
- LOC115991612 (pyrophosphate--fructose 6-phosphate 1-phosphotransferase subunit beta)
